# RNA biosynthesis > RNA polymerase III-dependent transcription > TFIIIc transcription factor complex > component TFC2/YY1

Organism: Asparagus officinalis
Source: MapMan bin assignment (PLAZA 5.0)

Genes assigned to this bin (3):
- evm.TU.AsparagusV1_09.721.V1.1
- evm.TU.AsparagusV1_02.674.V1.1
- evm.TU.AsparagusV1_04.2576.V1.1

Identifier: 15.4.4.2
Parent bin: RNA biosynthesis > RNA polymerase III-dependent transcription > TFIIIc transcription factor complex
